NADH dehydrogenase in Simkania negevensis Z

Genome GCF_000237205.1 (Chlamydiota); 1 of 15 orthologous groups present.

- NuoL, Membrane H+-translocase/NADH:ubiquinone oxidoreductase subunit 5 (chain L)/Multisubunit Na+/H+ antiporter, MnhA subunit (COG1009; EC 7.1.1.2): SNE_RS08365 (WP_065757295.1, 506 aa)
Not found in this genome: NuoB (COG0377), NuoD (COG0649), NuoK (COG0713), NuoA (COG0838), NuoJ (COG0839), NuoC (COG0852), NuoH (COG1005), NuoN (COG1007), NuoM (COG1008), NuoG (COG1034), NuoI (COG1143), NuoF (COG1894), NuoE (COG1905), NDUFA12 (COG3761)
